Coenzyme A biosynthesis in Halomonas organivorans

Class: Cofactor biosynthesis. Proteins placed by automatic annotation (unreviewed entries).

Sub-pathway: CoA from (R)-pantothenate
Step 1 of 5: pantothenate kinase (EC 2.7.1.33). Genes: coaX (FHR96_004092, A0A7W5G729)
  (R)-pantothenate + ATP = (R)-4'-phosphopantothenate + ADP + H(+) [RHEA:16373]
Step 3 of 5: phosphopantothenoylcysteine decarboxylase (EC 4.1.1.36); phosphopantothenate--cysteine ligase (CTP) (EC 6.3.2.5). Genes: coaBC (FHR96_003205, A0A7W5C037)
  N-[(R)-4-phosphopantothenoyl]-L-cysteine + H(+) = (R)-4'-phosphopantetheine + CO2 [RHEA:16793]
  (R)-4'-phosphopantothenate + L-cysteine + CTP = N-[(R)-4-phosphopantothenoyl]-L-cysteine + CMP + diphosphate + H(+) [RHEA:19397]
Step 4 of 5: pantetheine-phosphate adenylyltransferase (EC 2.7.7.3). Genes: coaD (FHR96_000513, A0A7W5G479)
  (R)-4'-phosphopantetheine + ATP + H(+) = 3'-dephospho-CoA + diphosphate [RHEA:19801]
Step 5 of 5: dephospho-CoA kinase (EC 2.7.1.24). Genes: coaE (FHR96_002937, A0A7W5G6M1)
  3'-dephospho-CoA + ATP = ADP + CoA + H(+) [RHEA:18245]
